Fatty acid beta-oxidation in Sphingomonas baiyangensis

Class: Lipid metabolism. Proteins placed by automatic annotation (unreviewed entries).

Member: 3-hydroxyacyl-CoA dehydrogenase (EC 1.1.1.35). Genes: FBR43_00310 (A0A4U1L7C9)
  a (3S)-3-hydroxyacyl-CoA + NAD(+) = a 3-oxoacyl-CoA + NADH + H(+) [RHEA:22432]
Other members. Genes: FBR43_15760 (A0A4U1L6V3)
